A KEGG organism pathway
Organism: Brevundimonas subvibrioides (Prokaryotes > Bacteria > Alphaproteobacteria > Brevundimonas)
Projected from a reference pathway through KEGG orthologs, so not all of it need apply to this organism.

## Reaction sequence 1
(1) D-Fructose 6-phosphate <=> D-Mannose 6-phosphate. D-Mannose 6-phosphate <=> D-Fructose 6-phosphate (R00772, EC 5.3.1.8). Catalysed by mannose-1-phosphate guanylyltransferase / mannose-6-phosphate isomerase: Bresu_3272.
(2) D-Mannose 6-phosphate <=> D-Mannose 1-phosphate (R01818, EC 5.4.2.8). Catalysed by phosphomannomutase / phosphoglucomutase: Bresu_0273.
(3) D-Mannose 1-phosphate => GDP-mannose. GTP + D-Mannose 1-phosphate <=> Diphosphate + GDP-mannose (R00885, EC 2.7.7.13). Catalysed by mannose-1-phosphate guanylyltransferase / mannose-6-phosphate isomerase: Bresu_3272.

## Reaction sequence 2
(1) GDP-mannose => GDP-4-dehydro-6-deoxy-D-mannose. GDP-mannose <=> GDP-4-dehydro-6-deoxy-D-mannose + H2O (R00888, EC 4.2.1.47). Catalysed by GDPmannose 4,6-dehydratase: Bresu_3278.
(2) GDP-4-dehydro-6-deoxy-D-mannose <=> GDP-6-deoxy-D-mannose. GDP-6-deoxy-D-mannose + NAD+ <=> GDP-4-dehydro-6-deoxy-D-mannose + NADH + H+ (R03397, EC 1.1.1.281). Catalysed by GDP-4-dehydro-6-deoxy-D-mannose reductase: Bresu_3279. Alternatively: GDP-6-deoxy-D-mannose + NADP+ <=> GDP-4-dehydro-6-deoxy-D-mannose + NADPH + H+ (R03399, EC 1.1.1.281). Catalysed by GDP-4-dehydro-6-deoxy-D-mannose reductase: Bresu_3279.

## Further reactions
* D-Fructose => D-Fructose 6-phosphate. ATP + D-Fructose <=> ADP + D-Fructose 6-phosphate (R00760, EC 2.7.1.4). Catalysed by fructokinase: Bresu_2931, Bresu_2835, Bresu_1679.
* D-Fructose 1,6-bisphosphate => D-Fructose 6-phosphate. D-Fructose 1,6-bisphosphate + H2O <=> D-Fructose 6-phosphate + Orthophosphate (R00762, EC 3.1.3.11). Catalysed by fructose-1,6-bisphosphatase II / sedoheptulose-1,7-bisphosphatase: Bresu_1911.
* D-Fructose 1,6-bisphosphate <=> D-Glyceraldehyde 3-phosphate. D-Fructose 1,6-bisphosphate <=> Glycerone phosphate + D-Glyceraldehyde 3-phosphate (R01068, EC 4.1.2.13). Catalysed by fructose-bisphosphate aldolase, class II: Bresu_1281.
* D-Glyceraldehyde 3-phosphate <=> Glycerone phosphate (R01015, EC 5.3.1.1). Catalysed by triosephosphate isomerase (TIM): Bresu_2137.
* D-Fructose 1-phosphate <=> Glycerone phosphate + D-Glyceraldehyde (R02568, EC 4.1.2.13). Catalysed by fructose-bisphosphate aldolase, class II: Bresu_1281.
* D-Mannose => D-Mannose 6-phosphate. Protein N(pi)-phospho-L-histidine + D-Mannose <=> Protein histidine + D-Mannose 6-phosphate (R02630, EC 2.7.1.191). Catalysed by mannose PTS system EIIA component: Bresu_0262.
* (Alginate)n <=> Oligouronide with 4-deoxy-alpha-L-erythro-hex-4-enopyranuronosyl group (R03706, EC 4.2.2.3). Catalysed by poly(beta-D-mannuronate) lyase: Bresu_2897.
* L-Rhamnofuranose => L-Rhamnono-1,4-lactone. L-Rhamnofuranose + NAD+ <=> L-Rhamnono-1,4-lactone + NADH + H+ (R03942, EC 1.1.1.173). Catalysed by L-rhamnose 1-dehydrogenase: Bresu_2867.
* L-Rhamnonate => 2-Dehydro-3-deoxy-L-rhamnonate. L-Rhamnonate <=> 2-Dehydro-3-deoxy-L-rhamnonate + H2O (R03774, EC 4.2.1.90). Catalysed by L-rhamnonate dehydratase: Bresu_2869.
* 2-Dehydro-3-deoxy-L-rhamnonate => 2,4-Diketo-3-deoxy-L-fuconate. 2-Dehydro-3-deoxy-L-rhamnonate + NAD+ <=> 2,4-Diketo-3-deoxy-L-fuconate + NADH + H+ (R11339, EC 1.1.1.401). Catalysed by 2-dehydro-3-deoxy-L-rhamnonate dehydrogenase (NAD+): Bresu_2871.
* 2,4-Diketo-3-deoxy-L-fuconate => (S)-Lactate. 2,4-Diketo-3-deoxy-L-fuconate + H2O <=> (S)-Lactate + Pyruvate (R10691, EC 3.7.1.26). Catalysed by 2,4-didehydro-3-deoxy-L-rhamnonate hydrolase: Bresu_2870.
* L-Rhamnose => L-Rhamnono-1,4-lactone. L-Rhamnose + NADP+ <=> L-Rhamnono-1,4-lactone + NADPH + H+ (R10788, EC 1.1.1.377, 1.1.1.378). Catalysed by L-rhamnose 1-dehydrogenase: Bresu_2867.
* L-Rhamnose => L-Rhamnono-1,4-lactone. L-Rhamnose + NAD+ <=> L-Rhamnono-1,4-lactone + NADH + H+ (R10995, EC 1.1.1.378). Catalysed by L-rhamnose 1-dehydrogenase: Bresu_2867.
* Mannitol <=> D-Fructose. Mannitol + NAD+ <=> D-Fructose + NADH + H+ (R00868, EC 1.1.1.67). Catalysed by mannitol 2-dehydrogenase: Bresu_2841.

This pathway is Fructose and mannose metabolism - Brevundimonas subvibrioides.
KEGG pathway bsb00051
Class: Metabolism > Carbohydrate metabolism

## Modules complete in this genome
* GDP-Man biosynthesis, Fru-6P => GDP-Man (M01000)
* GDP-D-Rha biosynthesis, GDP-Man => GDP-D-Rha (M01018)
